# Xylene degradation - Stutzerimonas frequens
KEGG pathway psed00622
Organism: Stutzerimonas frequens (Prokaryotes > Bacteria > other Gammaproteobacteria > Stutzerimonas)
Derived from the reference map by orthology, which does not show that the pathway is active here.
Only part of this genome's gene assignments is listed here.
Class: Metabolism > Xenobiotics biodegradation and metabolism

[Benzoate degradation, benzoate => catechol / methylbenzoate => methylcatechol (module M00551, complete in this genome)]
1) Benzoate => (1R,6S)-1,6-Dihydroxycyclohexa-2,4-diene-1-carboxylate. Benzoate + NADH + H+ + Oxygen <=> (1R,6S)-1,6-Dihydroxycyclohexa-2,4-diene-1-carboxylate + NAD+ (R05621, EC 1.14.12.10). Catalysed by benzoate/toluate 1,2-dioxygenase subunit alpha: benA (DM292_11240); benzoate/toluate 1,2-dioxygenase subunit beta: benB (DM292_11235).
2) (1R,6S)-1,6-Dihydroxycyclohexa-2,4-diene-1-carboxylate => Catechol. (1R,6S)-1,6-Dihydroxycyclohexa-2,4-diene-1-carboxylate + NAD+ <=> Catechol + NADH + CO2 + H+ (R00813, EC 1.3.1.25). Catalysed by dihydroxycyclohexadiene carboxylate dehydrogenase: DM292_11225.
3) New starting compound: Toluate => cis-1,2-Dihydroxy-4-methylcyclohexa-3,5-diene-1-carboxylate. Toluate + Oxygen + NADH + H+ <=> cis-1,2-Dihydroxy-4-methylcyclohexa-3,5-diene-1-carboxylate + NAD+ (R05290, EC 1.14.12.-). Catalysed by benzoate/toluate 1,2-dioxygenase subunit alpha: benA; benzoate/toluate 1,2-dioxygenase subunit beta: benB.
4) cis-1,2-Dihydroxy-4-methylcyclohexa-3,5-diene-1-carboxylate => 4-Methylcatechol. cis-1,2-Dihydroxy-4-methylcyclohexa-3,5-diene-1-carboxylate + NAD+ <=> 4-Methylcatechol + CO2 + NADH + H+ (R05292, EC 1.3.1.67). Catalysed by dihydroxycyclohexadiene carboxylate dehydrogenase: DM292_11225.
5) New starting compound: o-Toluate => 1,2-Dihydroxy-6-methylcyclohexa-3,5-dienecarboxylate. o-Toluate + Oxygen + NADH + H+ <=> 1,2-Dihydroxy-6-methylcyclohexa-3,5-dienecarboxylate + NAD+ (R05428, EC 1.14.12.-). Catalysed by benzoate/toluate 1,2-dioxygenase subunit alpha: benA; benzoate/toluate 1,2-dioxygenase subunit beta: benB.
6) 1,2-Dihydroxy-6-methylcyclohexa-3,5-dienecarboxylate => 2,3-Dihydroxytoluene. 1,2-Dihydroxy-6-methylcyclohexa-3,5-dienecarboxylate + NAD+ <=> 2,3-Dihydroxytoluene + NADH + CO2 + H+ (R05314, EC 1.3.1.68). Catalysed by dihydroxycyclohexadiene carboxylate dehydrogenase: DM292_11225.
7) New starting compound: m-Methylbenzoate => 1,6-Dihydroxy-5-methylcyclohexa-2,4-dienecarboxylate. m-Methylbenzoate + NADH + Oxygen + H+ <=> 1,6-Dihydroxy-5-methylcyclohexa-2,4-dienecarboxylate + NAD+ (R05665, EC 1.14.12.-). Catalysed by benzoate/toluate 1,2-dioxygenase subunit alpha: benA; benzoate/toluate 1,2-dioxygenase subunit beta: benB.
8) 1,6-Dihydroxy-5-methylcyclohexa-2,4-dienecarboxylate => 2,3-Dihydroxytoluene. 1,6-Dihydroxy-5-methylcyclohexa-2,4-dienecarboxylate + NAD+ <=> 2,3-Dihydroxytoluene + CO2 + NADH + H+ (R05309, EC 1.3.1.-). Catalysed by dihydroxycyclohexadiene carboxylate dehydrogenase: DM292_11225.

[Further reactions]
* 2-Hydroxy-5-methyl-cis,cis-muconate <=> 2-Oxo-5-methyl-cis-muconate (R05389, EC 5.3.2.6). Catalysed by 4-oxalocrotonate tautomerase: DM292_17620.
* Toluate => cis-1,2-Dihydroxy-4-methylcyclohexa-3,5-diene-1-carboxylate. Toluate + Oxygen + NADPH + H+ <=> cis-1,2-Dihydroxy-4-methylcyclohexa-3,5-diene-1-carboxylate + NADP+ (R05291, EC 1.14.12.-). Catalysed by benzoate/toluate 1,2-dioxygenase subunit alpha: benA; benzoate/toluate 1,2-dioxygenase subunit beta: benB.
* cis-1,2-Dihydroxy-4-methylcyclohexa-3,5-diene-1-carboxylate => 4-Methylcatechol. cis-1,2-Dihydroxy-4-methylcyclohexa-3,5-diene-1-carboxylate + NADP+ <=> 4-Methylcatechol + CO2 + NADPH + H+ (R05293, EC 1.3.1.67). Catalysed by dihydroxycyclohexadiene carboxylate dehydrogenase: DM292_11225.

[Modules complete in this genome]
* Benzoate degradation, benzoate => catechol / methylbenzoate => methylcatechol (M00551)
